One subsystem of 1805475.3 (emmamglass/ProbioticsAndWomensHealth), a genome-scale metabolic model of Bacillus massilinigeriensis: 3 reactions and 1 gene.
The model file names no subsystems; reactions are grouped by the subsystem or pathway that their identifiers have in BiGG, VMH, KEGG or MetaCyc, so a group may be only a fragment of its pathway.

1. (-)-Limonene,NADPH:oxygen oxidoreductase (6-hydroxylating), EC 1.14.13.48
   NADPH + O2 + H+ + Limonene → (-)-trans-Carveol + H2O + NADP  (cytosol)
   Genes: ag:AAC25032

2. Carveol Dehydrogenase, EC 1.1.1.243
   NADP + (-)-trans-Carveol ⇌ Carvol + NADPH + H+  (cytosol)
   Genes: ag:AAC25032

3. (-)-Limonene,NADPH:oxygen oxidoreductase (7-hydroxylating), EC 1.14.13.49
   NADPH + O2 + H+ + Limonene → Perillyl alcohol + H2O + NADP  (cytosol)
   Genes: ag:AAC25032

Subsystem: Monoterpenoid biosynthesis